MapMan bin: Coenzyme metabolism > lipoic acid biosynthesis
Species: Gossypium hirsutum
Database: MapMan bin assignment (PLAZA 5.0)
Identifier: 7.15
Parent bin: Coenzyme metabolism
Child terms with annotated genes: Coenzyme metabolism > lipoic acid biosynthesis > lipoate synthase (2); Coenzyme metabolism > lipoic acid biosynthesis > lipoyltransferase (4)

Coenzyme metabolism > lipoic acid biosynthesis > lipoate synthase (2):
- Gohir.A13G056600
- Gohir.D13G065300

Coenzyme metabolism > lipoic acid biosynthesis > lipoyltransferase (4):
Gohir.A05G197900, Gohir.A13G215000, Gohir.D05G200800, Gohir.D13G218700
